Organism: Streptomyces spongiae. Proteins placed by automatic annotation (unreviewed entries).

Sub-pathway: L-methionine from S-methyl-5-thio-alpha-D-ribose 1-phosphate
Step 1 of 6: S-methyl-5-thioribose-1-phosphate isomerase (EC 5.3.1.23). Genes: mtnA (FNH08_26980, A0A5N8XNE6)
  5-(methylsulfanyl)-alpha-D-ribose 1-phosphate = 5-(methylsulfanyl)-D-ribulose 1-phosphate [RHEA:19989]

Pathway: L-methionine biosynthesis via salvage pathway (amino-acid biosynthesis) in Streptomyces spongiae.
